AMP biosynthesis via de novo pathway in Thermococcus aciditolerans

Class: Purine metabolism. Proteins placed by automatic annotation (unreviewed entries).

Sub-pathway: AMP from IMP
Step 1 of 2: adenylosuccinate synthase (EC 6.3.4.4). Genes: purA (FPV09_02865, A0A5C0SIG3)
  IMP + L-aspartate + GTP = N(6)-(1,2-dicarboxyethyl)-AMP + GDP + phosphate + 2 H(+) [RHEA:15753]
Step 2 of 2: adenylosuccinate lyase (EC 4.3.2.2). Genes: FPV09_00625 (A0A5C0SNW6)
  (2S)-2-[5-amino-1-(5-phospho-beta-D-ribosyl)imidazole-4-carboxamido]succinate = 5-amino-1-(5-phospho-beta-D-ribosyl)imidazole-4-carboxamide + fumarate [RHEA:23920]
  N(6)-(1,2-dicarboxyethyl)-AMP = fumarate + AMP [RHEA:16853]
